Organism: Paenibacillus albicereus. Proteins placed by automatic annotation (unreviewed entries).

Sub-pathway: formate from pyruvate
Step 1 of 1: formate C-acetyltransferase (EC 2.3.1.54). Genes: pflB (HGI30_04860, A0A6H2GU79)
  formate + acetyl-CoA = pyruvate + CoA [RHEA:11844]

Pathway: pyruvate fermentation (fermentation) in Paenibacillus albicereus.
